Fluorobenzoate degradation - Salinigranum rubrum
KEGG pathway srub00364
Organism: Salinigranum rubrum (Prokaryotes > Archaea > Methanobacteriota > Salinigranum)
Projected from a reference pathway through KEGG orthologs, so not all of it need apply to this organism.
Class: Metabolism > Xenobiotics biodegradation and metabolism

## Reactions
5-Fluoromuconolactone => 2-Maleylacetate. 5-Fluoromuconolactone + H2O <=> 2-Maleylacetate + Hydrofluoric acid (R08120, EC 3.1.1.45). Catalysed by carboxymethylenebutenolidase: C2R22_03425, C2R22_22075.
4-Fluoromuconolactone => 2-Maleylacetate. 4-Fluoromuconolactone + H2O <=> 2-Maleylacetate + Hydrofluoric acid (R08121, EC 3.1.1.45). Catalysed by carboxymethylenebutenolidase: C2R22_03425, C2R22_22075.
